Cholesterol metabolism in Equus caballus

Class: Steroid metabolism. Proteins placed by automatic annotation (unreviewed entries).

Member: glucosylceramidase (EC 3.2.1.45); galactosylceramidase (EC 3.2.1.46). Genes: GBA1 (A0A3Q2H1Z3)
  a beta-D-glucosyl-(1<->1')-N-acylsphing-4-enine + H2O = an N-acylsphing-4-enine + D-glucose [RHEA:13269]
  a beta-D-glucosyl-(1<->1')-N-acylsphing-4-enine + cholesterol = cholesteryl 3-beta-D-glucoside + an N-acylsphing-4-enine [RHEA:58264]
  a beta-D-galactosyl-(1<->1')-N-acylsphing-4-enine + H2O = D-galactose + an N-acylsphing-4-enine [RHEA:14297]
  cholesteryl 3-beta-D-glucoside + H2O = cholesterol + D-glucose [RHEA:11956]
  1-(beta-D-galactosyl)-N-dodecanoylsphing-4-enine + cholesterol = cholesteryl 3-beta-D-galactoside + N-dodecanoylsphing-4-enine [RHEA:70255]
  a beta-D-galactosyl-(1<->1')-N-acylsphing-4-enine + cholesterol = cholesteryl 3-beta-D-galactoside + an N-acylsphing-4-enine [RHEA:70235]
  beta-D-glucosyl-N-(9Z-octadecenoyl)-sphing-4E-enine + cholesterol = N-(9Z-octadecenoyl)-sphing-4-enine + cholesteryl 3-beta-D-glucoside [RHEA:58324]
  beta-D-glucosyl-N-octanoylsphing-4E-enine + cholesterol = N-octanoylsphing-4-enine + cholesteryl 3-beta-D-glucoside [RHEA:70303]
  beta-D-glucosyl-(1<->1')-N-(15Z-tetracosenoyl)-sphing-4-enine + cholesterol = N-(15Z-tetracosenoyl)-sphing-4-enine + cholesteryl 3-beta-D-glucoside [RHEA:70315]
  beta-D-glucosyl-N-dodecanoylsphing-4-enine + cholesterol = N-dodecanoylsphing-4-enine + cholesteryl 3-beta-D-glucoside [RHEA:70307]
  a beta-D-xylosyl-(1<->1')-N-acylsphing-4-enine + cholesterol = cholesteryl 3-beta-D-xyloside + an N-acylsphing-4-enine [RHEA:70239]
  beta-D-xylosyl-(1<->1')-N-(9Z-octadecenoyl)-sphing-4-enine + cholesterol = cholesteryl 3-beta-D-xyloside + N-(9Z-octadecenoyl)-sphing-4-enine [RHEA:70251]
  beta-D-glucosyl-(1<->1)-N-octadecanoylsphing-4-enine + cholesterol = cholesteryl 3-beta-D-glucoside + N-octadecanoylsphing-4-enine [RHEA:70311]
Member: ferredoxin--NAD(P)(+) reductase (naphthalene dioxygenase ferredoxin-specific) (EC 1.18.1.7); ferredoxin--NADP(+) reductase (EC 1.18.1.2); adrenodoxin-NADP(+) reductase (EC 1.18.1.6). Genes: FDXR (F6XEM6)
  2 reduced [2Fe-2S]-[ferredoxin] + NADP(+) + H(+) = 2 oxidized [2Fe-2S]-[ferredoxin] + NADPH [RHEA:20125]
  2 reduced [adrenodoxin] + NADP(+) + H(+) = 2 oxidized [adrenodoxin] + NADPH [RHEA:42312]
Member: cholesterol monooxygenase (side-chain-cleaving) (EC 1.14.15.6). Genes: CYP11A1 (F6R2A9)
  (20R,22R)-20,22-dihydroxycholesterol + 2 reduced [adrenodoxin] + O2 + 2 H(+) = 4-methylpentanal + pregnenolone + 2 oxidized [adrenodoxin] + 2 H2O [RHEA:34343]
  6 reduced [adrenodoxin] + cholesterol + 3 O2 + 6 H(+) = 4-methylpentanal + pregnenolone + 6 oxidized [adrenodoxin] + 4 H2O [RHEA:35739]
  2 reduced [adrenodoxin] + cholesterol + O2 + 2 H(+) = (22R)-hydroxycholesterol + 2 oxidized [adrenodoxin] + H2O [RHEA:34335]
Member: adrenodoxin-NADP(+) reductase (EC 1.18.1.6). Genes: FDXR (A0A5F5PEC2)
  2 reduced [adrenodoxin] + NADP(+) + H(+) = 2 oxidized [adrenodoxin] + NADPH [RHEA:42312]
Member: adrenodoxin-NADP(+) reductase (EC 1.18.1.6); ferredoxin--NAD(P)(+) reductase (naphthalene dioxygenase ferredoxin-specific) (EC 1.18.1.7); ferredoxin--NADP(+) reductase (EC 1.18.1.2). Genes: FDXR (A0A5F5PF52)
  2 reduced [adrenodoxin] + NADP(+) + H(+) = 2 oxidized [adrenodoxin] + NADPH [RHEA:42312]
  2 reduced [2Fe-2S]-[ferredoxin] + NADP(+) + H(+) = 2 oxidized [2Fe-2S]-[ferredoxin] + NADPH [RHEA:20125]
Member: glucosylceramidase (EC 3.2.1.45); galactosylceramidase (EC 3.2.1.46). Genes: GBA1 (A0A3Q2I0F9)
  beta-D-glucosyl-N-(9Z-octadecenoyl)-sphing-4E-enine + cholesterol = N-(9Z-octadecenoyl)-sphing-4-enine + cholesteryl 3-beta-D-glucoside [RHEA:58324]
  1-(beta-D-galactosyl)-N-dodecanoylsphing-4-enine + cholesterol = cholesteryl 3-beta-D-galactoside + N-dodecanoylsphing-4-enine [RHEA:70255]
  a beta-D-galactosyl-(1<->1')-N-acylsphing-4-enine + cholesterol = cholesteryl 3-beta-D-galactoside + an N-acylsphing-4-enine [RHEA:70235]
  a beta-D-glucosyl-(1<->1')-N-acylsphing-4-enine + cholesterol = cholesteryl 3-beta-D-glucoside + an N-acylsphing-4-enine [RHEA:58264]
  cholesteryl 3-beta-D-glucoside + H2O = cholesterol + D-glucose [RHEA:11956]
  a beta-D-glucosyl-(1<->1')-N-acylsphing-4-enine + H2O = an N-acylsphing-4-enine + D-glucose [RHEA:13269]
  a beta-D-galactosyl-(1<->1')-N-acylsphing-4-enine + H2O = D-galactose + an N-acylsphing-4-enine [RHEA:14297]
  beta-D-glucosyl-N-octanoylsphing-4E-enine + cholesterol = N-octanoylsphing-4-enine + cholesteryl 3-beta-D-glucoside [RHEA:70303]
  beta-D-glucosyl-(1<->1')-N-(15Z-tetracosenoyl)-sphing-4-enine + cholesterol = N-(15Z-tetracosenoyl)-sphing-4-enine + cholesteryl 3-beta-D-glucoside [RHEA:70315]
  beta-D-glucosyl-(1<->1)-N-octadecanoylsphing-4-enine + cholesterol = cholesteryl 3-beta-D-glucoside + N-octadecanoylsphing-4-enine [RHEA:70311]
  beta-D-xylosyl-(1<->1')-N-(9Z-octadecenoyl)-sphing-4-enine + cholesterol = cholesteryl 3-beta-D-xyloside + N-(9Z-octadecenoyl)-sphing-4-enine [RHEA:70251]
  a beta-D-xylosyl-(1<->1')-N-acylsphing-4-enine + cholesterol = cholesteryl 3-beta-D-xyloside + an N-acylsphing-4-enine [RHEA:70239]
  beta-D-glucosyl-N-dodecanoylsphing-4-enine + cholesterol = N-dodecanoylsphing-4-enine + cholesteryl 3-beta-D-glucoside [RHEA:70307]
Member: galactosylceramidase (EC 3.2.1.46); glucosylceramidase (EC 3.2.1.45). Genes: GBA1 (F6WDY8)
  1-(beta-D-galactosyl)-N-dodecanoylsphing-4-enine + cholesterol = cholesteryl 3-beta-D-galactoside + N-dodecanoylsphing-4-enine [RHEA:70255]
  a beta-D-galactosyl-(1<->1')-N-acylsphing-4-enine + cholesterol = cholesteryl 3-beta-D-galactoside + an N-acylsphing-4-enine [RHEA:70235]
  beta-D-glucosyl-N-(9Z-octadecenoyl)-sphing-4E-enine + cholesterol = N-(9Z-octadecenoyl)-sphing-4-enine + cholesteryl 3-beta-D-glucoside [RHEA:58324]
  a beta-D-galactosyl-(1<->1')-N-acylsphing-4-enine + H2O = D-galactose + an N-acylsphing-4-enine [RHEA:14297]
  a beta-D-glucosyl-(1<->1')-N-acylsphing-4-enine + H2O = an N-acylsphing-4-enine + D-glucose [RHEA:13269]
  cholesteryl 3-beta-D-glucoside + H2O = cholesterol + D-glucose [RHEA:11956]
  a beta-D-glucosyl-(1<->1')-N-acylsphing-4-enine + cholesterol = cholesteryl 3-beta-D-glucoside + an N-acylsphing-4-enine [RHEA:58264]
  beta-D-xylosyl-(1<->1')-N-(9Z-octadecenoyl)-sphing-4-enine + cholesterol = cholesteryl 3-beta-D-xyloside + N-(9Z-octadecenoyl)-sphing-4-enine [RHEA:70251]
  beta-D-glucosyl-(1<->1)-N-octadecanoylsphing-4-enine + cholesterol = cholesteryl 3-beta-D-glucoside + N-octadecanoylsphing-4-enine [RHEA:70311]
  beta-D-glucosyl-N-octanoylsphing-4E-enine + cholesterol = N-octanoylsphing-4-enine + cholesteryl 3-beta-D-glucoside [RHEA:70303]
  beta-D-glucosyl-(1<->1')-N-(15Z-tetracosenoyl)-sphing-4-enine + cholesterol = N-(15Z-tetracosenoyl)-sphing-4-enine + cholesteryl 3-beta-D-glucoside [RHEA:70315]
  beta-D-glucosyl-N-dodecanoylsphing-4-enine + cholesterol = N-dodecanoylsphing-4-enine + cholesteryl 3-beta-D-glucoside [RHEA:70307]
  a beta-D-xylosyl-(1<->1')-N-acylsphing-4-enine + cholesterol = cholesteryl 3-beta-D-xyloside + an N-acylsphing-4-enine [RHEA:70239]
Other members. Genes: STAR (F6Q5N5), Q6V7H2
